Organism: Solanum tuberosum
Source: MapMan bin assignment (Mercator4 v7, UniTato)

Genes assigned to this bin (1):
- Soltu.DM.03G016840

MapMan bin: Photosynthesis > photophosphorylation > chlororespiration > NADH dehydrogenase-like (NDH) complex > assembly and maintenance > assembly factor *(CRR1)
Identifier: 1.1.8.1.6.3
Parent bin: Photosynthesis > photophosphorylation > chlororespiration > NADH dehydrogenase-like (NDH) complex > assembly and maintenance
